Citrate cycle (TCA cycle) - Agromyces protaetiae
KEGG pathway agf00020
Organism: Agromyces protaetiae (Prokaryotes > Bacteria > Actinomycetota > Agromyces)
Genes are placed on KEGG's reference pathway by orthology. The organism may not use every step.
Class: Metabolism > Carbohydrate metabolism

The citrate cycle (TCA cycle, Krebs cycle) is an important aerobic pathway for the final steps of the oxidation of carbohydrates and fatty acids. The cycle starts with acetyl-CoA, the activated form of acetate, derived from glycolysis and pyruvate oxidation for carbohydrates and from beta oxidation of fatty acids. The two-carbon acetyl group in acetyl-CoA is transferred to the four-carbon compound of oxaloacetate to form the six-carbon compound of citrate. In a series of reactions two carbons in citrate are oxidized to CO2 and the reaction pathway supplies NADH for use in the oxidative phosphorylation and other metabolic processes. The pathway also supplies important precursor metabolites including 2-oxoglutarate. At the end of the cycle the remaining four-carbon part is transformed back to oxaloacetate. According to the genome sequence data, many organisms seem to lack genes for the full cycle, but contain genes for specific segments.

[Citrate cycle, second carbon oxidation, 2-oxoglutarate => oxaloacetate (module M00011, complete in this genome)]
1) 2-Oxoglutarate + Enzyme N6-(lipoyl)lysine => [Dihydrolipoyllysine-residue succinyltransferase] S-succinyldihydrolipoyllysine. 2-Oxoglutarate + Thiamin diphosphate <=> 3-Carboxy-1-hydroxypropyl-ThPP + CO2 (R00621, EC 1.2.4.2). Catalysed by multifunctional 2-oxoglutarate metabolism enzyme: ET445_15525. Then: 3-Carboxy-1-hydroxypropyl-ThPP + Enzyme N6-(lipoyl)lysine <=> [Dihydrolipoyllysine-residue succinyltransferase] S-succinyldihydrolipoyllysine + Thiamin diphosphate (R03316, EC 1.2.4.2). Catalysed by multifunctional 2-oxoglutarate metabolism enzyme: ET445_15525. Alternatively: 2-Oxoglutarate + Enzyme N6-(lipoyl)lysine <=> [Dihydrolipoyllysine-residue succinyltransferase] S-succinyldihydrolipoyllysine + CO2 (R01700, EC 1.2.4.2). Catalysed by multifunctional 2-oxoglutarate metabolism enzyme: ET445_15525.
2) [Dihydrolipoyllysine-residue succinyltransferase] S-succinyldihydrolipoyllysine <=> Succinyl-CoA + Enzyme N6-(dihydrolipoyl)lysine. Succinyl-CoA + Enzyme N6-(dihydrolipoyl)lysine <=> CoA + [Dihydrolipoyllysine-residue succinyltransferase] S-succinyldihydrolipoyllysine (R02570, EC 2.3.1.61). Catalysed by multifunctional 2-oxoglutarate metabolism enzyme: ET445_15525.
3) Enzyme N6-(dihydrolipoyl)lysine <=> Enzyme N6-(lipoyl)lysine. Enzyme N6-(dihydrolipoyl)lysine + NAD+ <=> Enzyme N6-(lipoyl)lysine + NADH + H+ (R07618, EC 1.8.1.4). Catalysed by dihydrolipoyl dehydrogenase: lpdA (ET445_12770), lpdA (ET445_05260).
4) Succinyl-CoA <=> Succinate. ATP + Succinate + CoA <=> ADP + Orthophosphate + Succinyl-CoA (R00405, EC 6.2.1.5). Catalysed by succinyl-CoA synthetase alpha subunit: sucD (ET445_07575); succinyl-CoA synthetase beta subunit: ET445_07570.
5) Succinate <=> Fumarate. Quinone + Succinate <=> Hydroquinone + Fumarate (R02164, EC 1.3.5.1). Catalysed by succinate dehydrogenase flavoprotein subunit: ET445_05345, ET445_16085, ET445_00760; succinate dehydrogenase iron-sulfur subunit: ET445_05350, ET445_16090; succinate dehydrogenase cytochrome b subunit: ET445_05340, sdhC (ET445_16075); succinate dehydrogenase membrane anchor subunit: ET445_16080.
6) Fumarate <=> (S)-Malate. (S)-Malate <=> Fumarate + H2O (R01082, EC 4.2.1.2). Catalysed by fumarate hydratase, class II: ET445_09210.
7) (S)-Malate => Oxaloacetate. (S)-Malate + NAD+ <=> Oxaloacetate + NADH + H+ (R00342, EC 1.1.1.37). Catalysed by malate dehydrogenase: ET445_06485. Alternatively: (S)-Malate + Quinone <=> Oxaloacetate + Hydroquinone (R00361, EC 1.1.5.4). Catalysed by malate dehydrogenase (quinone): ET445_16675.

[Pyruvate oxidation, pyruvate => acetyl-CoA (module M00307, complete in this genome)]
1) Pyruvate + Thiamin diphosphate => 2-(alpha-Hydroxyethyl)thiamine diphosphate. Pyruvate + Thiamin diphosphate <=> 2-(alpha-Hydroxyethyl)thiamine diphosphate + CO2 (R00014, EC 1.2.4.1). Catalysed by pyruvate dehydrogenase E1 component: aceE (ET445_12885).
2) 2-(alpha-Hydroxyethyl)thiamine diphosphate + Enzyme N6-(lipoyl)lysine <=> [Dihydrolipoyllysine-residue acetyltransferase] S-acetyldihydrolipoyllysine + Thiamin diphosphate (R03270, EC 1.2.4.1). Catalysed by pyruvate dehydrogenase E1 component: aceE.
3) [Dihydrolipoyllysine-residue acetyltransferase] S-acetyldihydrolipoyllysine <=> Acetyl-CoA + Enzyme N6-(dihydrolipoyl)lysine. Acetyl-CoA + Enzyme N6-(dihydrolipoyl)lysine <=> CoA + [Dihydrolipoyllysine-residue acetyltransferase] S-acetyldihydrolipoyllysine (R02569, EC 2.3.1.12). Catalysed by pyruvate dehydrogenase E2 component (dihydrolipoyllysine-residue acetyltransferase): sucB (ET445_12775).
- Alternative to steps 1-3: Pyruvate => Acetyl-CoA. Pyruvate + CoA + NAD+ <=> Acetyl-CoA + CO2 + NADH + H+ (R00209, EC 1.2.1.104). Catalysed by pyruvate dehydrogenase E1 component: aceE; dihydrolipoyl dehydrogenase: lpdA; pyruvate dehydrogenase E2 component (dihydrolipoyllysine-residue acetyltransferase): sucB.
4) Enzyme N6-(dihydrolipoyl)lysine <=> Enzyme N6-(lipoyl)lysine. Reaction R07618 (lpdA), as in step 3 of module M00011.

[Citrate cycle (TCA cycle, Krebs cycle) (module M00009, partly present)]
1) Acetyl-CoA + Oxaloacetate <=> Citrate. Citrate + CoA <=> Acetyl-CoA + H2O + Oxaloacetate (R00351, EC 2.3.3.1). Catalysed by citrate synthase: ET445_09690.
2) Citrate <=> Isocitrate. Reaction R01325 then R01900 or R01324. No gene is listed for this step.
3) Isocitrate => 2-Oxoglutarate. Isocitrate + NADP+ <=> Oxalosuccinate + NADPH + H+ (R01899, EC 1.1.1.42). Catalysed by isocitrate dehydrogenase: ET445_07690. Then: Oxalosuccinate <=> 2-Oxoglutarate + CO2 (R00268, EC 1.1.1.42). Catalysed by isocitrate dehydrogenase: ET445_07690. Alternatively: Isocitrate + NADP+ <=> 2-Oxoglutarate + CO2 + NADPH + H+ (R00267, EC 1.1.1.42). Catalysed by isocitrate dehydrogenase: ET445_07690.
4) 2-Oxoglutarate + Enzyme N6-(lipoyl)lysine => [Dihydrolipoyllysine-residue succinyltransferase] S-succinyldihydrolipoyllysine. Reaction R00621 (ET445_15525), as in step 1 of module M00011. Then: Reaction R03316 (ET445_15525), as in step 1 of module M00011. Alternatively: Reaction R01700 (ET445_15525), as in step 1 of module M00011.
5) [Dihydrolipoyllysine-residue succinyltransferase] S-succinyldihydrolipoyllysine <=> Succinyl-CoA + Enzyme N6-(dihydrolipoyl)lysine. Reaction R02570 (ET445_15525), as in step 2 of module M00011.
6) Enzyme N6-(dihydrolipoyl)lysine <=> Enzyme N6-(lipoyl)lysine. Reaction R07618 (lpdA), as in step 3 of module M00011.
7) Succinyl-CoA <=> Succinate. Reaction R00405 (sucD, ET445_07570), as in step 4 of module M00011.
8) Succinate <=> Fumarate. Reaction R02164 (ET445_05345, ET445_16085, ET445_00760, ET445_05350, ET445_16090, ET445_05340, sdhC, ET445_16080), as in step 5 of module M00011.
9) Fumarate <=> (S)-Malate. Reaction R01082 (ET445_09210), as in step 6 of module M00011.
10) (S)-Malate => Oxaloacetate. Reaction R00342 (ET445_06485), as in step 7 of module M00011. Alternatively: Reaction R00361 (ET445_16675), as in step 7 of module M00011.

[Further reactions]
- Oxaloacetate => Phosphoenolpyruvate. GTP + Oxaloacetate <=> GDP + Phosphoenolpyruvate + CO2 (R00431, EC 4.1.1.32). Catalysed by phosphoenolpyruvate carboxykinase (GTP): ET445_16215.
- Oxaloacetate => Phosphoenolpyruvate. ITP + Oxaloacetate <=> IDP + Phosphoenolpyruvate + CO2 (R00726, EC 4.1.1.32). Catalysed by phosphoenolpyruvate carboxykinase (GTP): ET445_16215.
- Pyruvate => Oxaloacetate. ATP + Pyruvate + HCO3- <=> ADP + Orthophosphate + Oxaloacetate (R00344, EC 6.4.1.1). Catalysed by pyruvate carboxylase: ET445_13500.

[Compounds on the reference map, across all species]
Pyruvate; Acetyl-CoA; 2-Oxoglutarate; Oxaloacetate; Succinate; Thiamin diphosphate; Phosphoenolpyruvate; Succinyl-CoA; Fumarate; (S)-Malate; Citrate; Isocitrate; cis-Aconitate; 2-(alpha-Hydroxyethyl)thiamine diphosphate; Oxalosuccinate; 3-Carboxy-1-hydroxypropyl-ThPP; Enzyme N6-(lipoyl)lysine; Enzyme N6-(dihydrolipoyl)lysine; [Dihydrolipoyllysine-residue succinyltransferase] S-succinyldihydrolipoyllysine; [Dihydrolipoyllysine-residue acetyltransferase] S-acetyldihydrolipoyllysine

[Modules complete in this genome]
- Citrate cycle, second carbon oxidation, 2-oxoglutarate => oxaloacetate (M00011)
- Gluconeogenesis, oxaloacetate => fructose-6P (M00003)
- Pyruvate oxidation, pyruvate => acetyl-CoA (M00307)

[Related pathways]
- Glycolysis / Gluconeogenesis; Ascorbate and aldarate metabolism; Fatty acid biosynthesis; Fatty acid elongation; Fatty acid degradation; Oxidative phosphorylation; Arginine biosynthesis; Alanine, aspartate and glutamate metabolism; Valine, leucine and isoleucine degradation; Tyrosine metabolism; D-Amino acid metabolism; Glyoxylate and dicarboxylate metabolism
